Pentose phosphate pathway in Verrucomicrobium spinosum DSM 4136 JCM 18804

Genome GCF_000172155.1 (Verrucomicrobiota); 7 of 8 orthologous groups present.

- Zwf, Glucose-6-phosphate dehydrogenase (COG0364; EC 1.1.1.49): VSP_RS02785 (WP_029190125.1, 513 aa)
  D-glucose 6-phosphate + NADP(+) = 6-phospho-D-glucono-1,5-lactone + NADPH + H(+)
- Pgl, 6-phosphogluconolactonase (COG0363; EC 3.1.1.31): VSP_RS09565 (WP_009960270.1, 312 aa), VSP_RS22155 (WP_009963436.1, 626 aa)
  6-phospho-D-glucono-1,5-lactone + H2O = 6-phospho-D-gluconate + H(+)
- Gnd, 6-phosphogluconate dehydrogenase (COG0362; EC 1.1.1.44): VSP_RS26355 (WP_009964470.1, 479 aa)
  6-phospho-D-gluconate + NADP(+) = D-ribulose 5-phosphate + CO2 + NADPH
- Rpe, Ribulose-5-phosphate 3-epimerase (COG0036; EC 5.1.3.1): VSP_RS08340 (WP_009959980.1, 224 aa)
  D-ribulose 5-phosphate = D-xylulose 5-phosphate
- RpiB, Ribose 5-phosphate isomerase B (COG0698; EC 5.3.1.6): VSP_RS32440 (WP_009965998.1, 144 aa)
  aldehydo-D-ribose 5-phosphate = D-ribulose 5-phosphate
- TktA, Transketolase (COG0021; EC 2.2.1.1): VSP_RS32895 (WP_009966105.1, 659 aa)
  D-sedoheptulose 7-phosphate + D-glyceraldehyde 3-phosphate = aldehydo-D-ribose 5-phosphate + D-xylulose 5-phosphate
- TalB, Transaldolase (COG0176; EC 2.2.1.2): VSP_RS05700 (WP_009959336.1, 317 aa)
  D-sedoheptulose 7-phosphate + D-glyceraldehyde 3-phosphate = D-erythrose 4-phosphate + beta-D-fructose 6-phosphate
Not found in this genome: RpiA (COG0120)
